One subsystem of 2219225.11 (emmamglass/ProbioticsAndWomensHealth), a genome-scale metabolic model of Pseudomonas asiatica: 21 reactions and 22 genes.
The model file names no subsystems; reactions are grouped by the subsystem or pathway that their identifiers have in BiGG, VMH, KEGG or MetaCyc, so a group may be only a fragment of its pathway.
The model names genes by KEGG entries, such as ppuh:B479_08300. These are probably homologs, not this organism's own genes.

- 3-Oxododecanoyl-CoA + NADH + H+ <-> (S)-3-Hydroxydodecanoyl-CoA + NAD in the cytosol. 3-Hydroxyacyl-Coa Dehydrogenase (C12:0) (EC 1.1.1.211, 1.1.1.35), encoded by ppuh:B479_08300 or malu:KU6B_13460 or pfk:PFAS1_09835 or cbw:RR42_s3042 or ppuh:B479_13010.
- (S)-3-Hydroxydodecanoyl-CoA <-> (2E)-Dodecenoyl-CoA + H2O in the cytosol. Enoyl-Coa Hydratase (C12:0) (EC 4.2.1.17, 4.2.1.74), encoded by ppuh:B479_08300 or nao:Y958_07130 or ppuh:B479_17090 or anx:ACH33_09500 or dex:HWD60_13890 or ppt:PPS_1829 or ppuh:B479_13100 or ppuh:B479_07185.
- 3-Oxotetradecanoyl-CoA + NADH + H+ <-> (S)-3-Hydroxytetradecanoyl-CoA + NAD in the cytosol. 3-Hydroxyacyl-Coa Dehydrogenase (C14:0) (EC 1.1.1.211, 1.1.1.35), encoded by ppuh:B479_08300 or malu:KU6B_13460 or pfk:PFAS1_09835 or cbw:RR42_s3042 or ppuh:B479_13010.
- (S)-3-Hydroxytetradecanoyl-CoA <-> (2E)-Tetradecenoyl-CoA + H2O in the cytosol. Enoyl-Coa Hydratase (C14:0) (EC 4.2.1.17, 4.2.1.74), encoded by ppuh:B479_08300 or nao:Y958_07130 or ppuh:B479_17090 or anx:ACH33_09500 or dex:HWD60_13890 or ppt:PPS_1829 or ppuh:B479_13100 or ppuh:B479_07185.
- 3-Oxopalmitoyl-CoA + NADH + H+ <-> (S)-3-Hydroxyhexadecanoyl-CoA + NAD in the cytosol. 3-Hydroxyacyl-Coa Dehydrogenase (C16:0) (EC 1.1.1.211, 1.1.1.35), encoded by ppuh:B479_08300 or malu:KU6B_13460 or pfk:PFAS1_09835 or cbw:RR42_s3042 or ppuh:B479_13010.
- (S)-3-Hydroxyhexadecanoyl-CoA <-> (2E)-Hexadecenoyl-CoA + H2O in the cytosol. Enoyl-Coa Hydratase (C16:0) (EC 4.2.1.17, 4.2.1.74), encoded by ppuh:B479_08300 or nao:Y958_07130 or ppuh:B479_17090 or anx:ACH33_09500 or dex:HWD60_13890 or ppt:PPS_1829 or ppuh:B479_13100 or ppuh:B479_07185.
- 3-Oxodecanoyl-CoA + NADH + H+ <-> NAD + (S)-Hydroxydecanoyl-CoA in the cytosol. 3-Hydroxyacyl-Coa Dehydrogenase (C10:0) (EC 1.1.1.211, 1.1.1.35), encoded by malu:KU6B_13460 or pfk:PFAS1_09835 or cbw:RR42_s3042 or ppuh:B479_13010.
- (S)-Hydroxydecanoyl-CoA <-> (2E)-Decenoyl-CoA + H2O in the cytosol. Enoyl-Coa Hydratase (C10:0) (EC 4.2.1.17, 4.2.1.74), encoded by ppuh:B479_08300 or nao:Y958_07130 or ppuh:B479_17090 or anx:ACH33_09500 or dex:HWD60_13890 or ppt:PPS_1829 or ppuh:B479_13100 or ppuh:B479_07185.
- H2O + Palmitoyl-CoA -> CoA + H+ + Palmitate in the cytosol. Palmitoyl-Coa Deacylase (EC 3.1.2.2, 3.1.2.22), encoded by vbs:EGM51_12240 or syne:Syn6312_2112.
- (R)-3-Hydroxyacyl-CoA + NADP <-> 3-Oxoacyl-CoA + NADPH + H+ in the cytosol. (3R)-3-Hydroxyacyl-CoA:NADP+ oxidoreductase (EC 1.1.1.330, 1.1.1.36), encoded by lug:FPZ22_01100.
- (S)-3-Hydroxyacyl-CoA <-> H2O + trans-2-Enoyl-CoA in the cytosol. (3S)-3-Hydroxyacyl-CoA hydro-lyase (EC 4.2.1.-, 4.2.1.134, 4.2.1.17), encoded by dex:HWD60_13890.
- CoA + 3-Oxododecanoyl-CoA <-> Acetyl-CoA + Decanoyl-CoA in the cytosol. 3-ketoacyl-CoA thiolase (EC 2.3.1.16), encoded by ppuh:B479_13120 or ppt:PPS_1700.
- Acetyl-CoA + Butyryl-CoA <-> CoA + 3-Oxohexanoyl-CoA in the cytosol. Acetyl-Coa C-Acyltransferase, Putative / 3-Ketoacyl-Coa Thiolase, Putative (EC 2.3.1.16, 2.3.1.9), encoded by ppuh:B479_03420 or ppuh:B479_09025 or ppuh:B479_07960 or ppuh:B479_22460 or ppuh:B479_13120 or ppuh:B479_16030 or ppt:PPS_1700.
- 3-Oxohexanoyl-CoA + NADH + H+ <-> NAD + (S)-Hydroxyhexanoyl-CoA in the cytosol. 3-Hydroxyacyl-Coa Dehydrogenase (C6:0) (EC 1.1.1.211, 1.1.1.35), encoded by ppuh:B479_08300 or malu:KU6B_13460 or pfk:PFAS1_09835 or cbw:RR42_s3042 or ppuh:B479_13010.
- (S)-Hydroxyhexanoyl-CoA <-> (2E)-Hexenoyl-CoA + H2O in the cytosol. Enoyl-Coa Hydratase (C6:0) (EC 4.2.1.-, 4.2.1.17, 4.2.1.74), encoded by ppuh:B479_08300 or nao:Y958_07130 or ppuh:B479_17090 or anx:ACH33_09500 or dex:HWD60_13890 or ppt:PPS_1829 or ppuh:B479_13100 or ppuh:B479_07185.
- CoA + 3-Oxopalmitoyl-CoA <-> Acetyl-CoA + Myristoyl-CoA in the cytosol. 3-ketoacyl-CoA thiolase (EC 2.3.1.155, 2.3.1.16), encoded by ppuh:B479_13120 or ppt:PPS_1700.
- Acetyl-CoA + Hexanoyl-CoA <-> CoA + 3-Oxooctanoyl-CoA in the cytosol. Acetyl-Coa C-Acyltransferase, Putative / 3-Ketoacyl-Coa Thiolase, Putative (EC 2.3.1.16), encoded by ppuh:B479_13120 or ppt:PPS_1700.
- 3-Oxooctanoyl-CoA + NADH + H+ <-> (S)-Hydroxyoctanoyl-CoA + NAD in the cytosol. 3-Hydroxyacyl-Coa Dehydrogenase (C8:0) (EC 1.1.1.211, 1.1.1.35), encoded by ppuh:B479_08300 or malu:KU6B_13460 or pfk:PFAS1_09835 or cbw:RR42_s3042 or ppuh:B479_13010.
- (S)-Hydroxyoctanoyl-CoA <-> (2E)-Octenoyl-CoA + H2O in the cytosol. Enoyl-Coa Hydratase (C8:0) (EC 4.2.1.17, 4.2.1.74), encoded by ppuh:B479_08300 or nao:Y958_07130 or ppuh:B479_17090 or anx:ACH33_09500 or dex:HWD60_13890 or ppt:PPS_1829 or ppuh:B479_13100 or ppuh:B479_07185.
- CoA + 3-Oxotetradecanoyl-CoA <-> Acetyl-CoA + Lauroyl-CoA in the cytosol. 3-ketoacyl-CoA thiolase (EC 2.3.1.16), encoded by ppuh:B479_13120 or ppt:PPS_1700.
- CoA + 3-Oxodecanoyl-CoA <-> Acetyl-CoA + Octanoyl-CoA in the cytosol. 3-ketoacyl-CoA thiolase (EC 2.3.1.16), encoded by ppuh:B479_13120 or ppt:PPS_1700.

Subsystem: Fatty acid elongation